L-histidine degradation into L-glutamate in Crocuta crocuta

Class: Amino-acid degradation. Proteins placed by automatic annotation (unreviewed entries).

Sub-pathway: N-formimidoyl-L-glutamate from L-histidine
Step 1 of 3: histidine ammonia-lyase (EC 4.3.1.3). Genes: Hal (FOF47_R09410, A0A6G1AMT0)
  L-histidine = trans-urocanate + NH4(+) [RHEA:21232]
Step 2 of 3: urocanate hydratase (EC 4.2.1.49). Genes: Uroc1 (FOF47_R12204, A0A6G1ACQ2)
  4-imidazolone-5-propanoate = trans-urocanate + H2O [RHEA:13101]

Not placed at a step:
Other members. Genes: Ftcd (FOF47_R11956, A0A6G1B970)
